Glutathione biosynthesis in Litorilituus lipolyticus

Class: Sulfur metabolism. Proteins placed by automatic annotation (unreviewed entries).

Sub-pathway: glutathione from L-cysteine and L-glutamate
Step 1 of 2: glutamate--cysteine ligase (EC 6.3.2.2). Genes: gshA (EPA86_06420, A0A502KZY6)
  L-cysteine + L-glutamate + ATP = gamma-L-glutamyl-L-cysteine + ADP + phosphate + H(+) [RHEA:13285]
Step 2 of 2: glutathione synthase (EC 6.3.2.3). Genes: gshB (EPA86_17265, A0A502KPH5), gshB (EPA86_02815, A0A502L6I4)
  gamma-L-glutamyl-L-cysteine + glycine + ATP = glutathione + ADP + phosphate + H(+) [RHEA:13557]
